Phospholipid metabolism in Fervidobacterium gondwanense DSM 13020

Class: Lipid metabolism. Proteins placed by automatic annotation (unreviewed entries).

Member: acyl phosphate:glycerol-3-phosphate acyltransferase (EC 2.3.1.275). Genes: plsY (SAMN02745226_00961, A0A1M7SJM6), plsY (SAMN02745226_01907, A0A1M7TE84)
  an acyl phosphate + sn-glycerol 3-phosphate = a 1-acyl-sn-glycero-3-phosphate + phosphate [RHEA:34075]
Member: phosphate acyltransferase (EC 2.3.1.274). Genes: plsX (SAMN02745226_01451, A0A1M7T218)
  a fatty acyl-[ACP] + phosphate = an acyl phosphate + holo-[ACP] [RHEA:42292]
